MapMan bin: Photosynthesis > photophosphorylation > photosystem II > PS-II complex > oxygen-evolving center (OEC) extrinsic components > component OEC33/PsbO
Species: Cardamine hirsuta
Database: MapMan bin assignment (PLAZA 5.0)
Identifier: 1.1.1.2.2.1
Parent bin: Photosynthesis > photophosphorylation > photosystem II > PS-II complex > oxygen-evolving center (OEC) extrinsic components

Genes assigned to this bin (2):
- CARHR160360
- CARHR281170
